Organism: Erigeron canadensis
Source: MapMan bin assignment (PLAZA 5.0)

Component VPS35 (2):
ECA232G1756, ECA246G2517

Component VPS29 (1):
ECA238G0538

Component VPS26 (1):
ECA232G1322

Component VPS26c (1):
ECA233G0189

MapMan bin: Vesicle trafficking > endocytic trafficking > Retromer-mediated protein recycling > Retromer complex
Identifier: 22.4.2.1
Parent bin: Vesicle trafficking > endocytic trafficking > Retromer-mediated protein recycling
Child terms with annotated genes: Vesicle trafficking > endocytic trafficking > Retromer-mediated protein recycling > Retromer complex > component VPS35 (2); Vesicle trafficking > endocytic trafficking > Retromer-mediated protein recycling > Retromer complex > component VPS29 (1); Vesicle trafficking > endocytic trafficking > Retromer-mediated protein recycling > Retromer complex > component VPS26 (1); Vesicle trafficking > endocytic trafficking > Retromer-mediated protein recycling > Retromer complex > component VPS26c (1)
